A KEGG organism pathway
Organism: Enterococcus thailandicus (Prokaryotes > Bacteria > Bacilli > Enterococcus)
Genes are placed on KEGG's reference pathway by orthology. The organism may not use every step.

Reactions
* 1-Acyl-sn-glycerol 3-phosphate => Phosphatidate. Phosphatidate + CoA <=> 1-Acyl-sn-glycerol 3-phosphate + Acyl-CoA (R02241, EC 2.3.1.51). Catalysed by 1-acyl-sn-glycerol-3-phosphate acyltransferase: CK496_11065.
* Glycerol => sn-Glycerol 3-phosphate. ATP + Glycerol <=> ADP + sn-Glycerol 3-phosphate (R00847, EC 2.7.1.30). Catalysed by glycerol kinase: glpK (CK496_01515).
* Acyl phosphate + sn-Glycerol 3-phosphate => 1-Acyl-sn-glycerol 3-phosphate. Acyl phosphate + sn-Glycerol 3-phosphate <=> 1-Acyl-sn-glycerol 3-phosphate + Orthophosphate (R12241, EC 2.3.1.275). Catalysed by acyl phosphate:glycerol-3-phosphate acyltransferase: CK496_04580.
* 1,2-Diacyl-sn-glycerol => Phosphatidate. ATP + 1,2-Diacyl-sn-glycerol <=> ADP + Phosphatidate (R02240, EC 2.7.1.107). Catalysed by diacylglycerol kinase (ATP): CK496_05305.
* Diglucosyldiacylglycerol => Glycerophosphoglycoglycerolipid. Phosphatidylglycerol + Diglucosyldiacylglycerol <=> 1,2-Diacyl-sn-glycerol + Glycerophosphoglycoglycerolipid (R05081, EC 2.7.8.20). Catalysed by lipoteichoic acid synthase: CK496_02180, CK496_03780.
* 1,2-Diacyl-sn-glycerol => 1,2-Diacyl-3-alpha-D-glucosyl-sn-glycerol. UDP-glucose + 1,2-Diacyl-sn-glycerol <=> UDP + 1,2-Diacyl-3-alpha-D-glucosyl-sn-glycerol (R10850, EC 2.4.1.337). Catalysed by 1,2-diacylglycerol 3-alpha-glucosyltransferase: CK496_08210.
* 1,2-Diacyl-3-alpha-D-glucosyl-sn-glycerol => alpha-Kojibiosyldiacylglycerol. UDP-glucose + 1,2-Diacyl-3-alpha-D-glucosyl-sn-glycerol <=> UDP + alpha-Kojibiosyldiacylglycerol (R05164, EC 2.4.1.208). Catalysed by 1,2-diacylglycerol-3-alpha-glucose alpha-1,2-glucosyltransferase: CK496_08215.
* alpha-Kojibiosyldiacylglycerol => Glycerophosphoglycoglycerolipid. Phosphatidylglycerol + alpha-Kojibiosyldiacylglycerol <=> 1,2-Diacyl-sn-glycerol + Glycerophosphoglycoglycerolipid (R10849, EC 2.7.8.20). Catalysed by lipoteichoic acid synthase: CK496_02180, CK496_03780.
* Glycerol <=> Glycerone. Glycerol + NAD+ <=> Glycerone + NADH + H+ (R01034, EC 1.1.1.6). Catalysed by glycerol dehydrogenase: gldA (CK496_01300).
* Glycerone => Glycerone phosphate. Phosphoenolpyruvate + Glycerone <=> Pyruvate + Glycerone phosphate (R01012, EC 2.7.1.121). Catalysed by phosphoenolpyruvate---glycerone phosphotransferase subunit DhaK: dhaK (CK496_01290); phosphoenolpyruvate---glycerone phosphotransferase subunit DhaL: dhaL (CK496_01285); phosphoenolpyruvate---glycerone phosphotransferase subunit DhaM: CK496_01295.
* D-Glycerate => 2-Phospho-D-glycerate. D-Glycerate + ATP <=> 2-Phospho-D-glycerate + ADP (R08572, EC 2.7.1.165). Catalysed by glycerate 2-kinase: CK496_02250, CK496_05920.
* 3-Hydroxypropanal => Propane-1,3-diol. Propane-1,3-diol + NAD+ <=> 3-Hydroxypropanal + NADH + H+ (R03119, EC 1.1.1.202). Catalysed by 1,3-propanediol dehydrogenase: CK496_01280.
* Acyl-[acyl-carrier protein] => Acyl phosphate. Acyl-[acyl-carrier protein] + Orthophosphate <=> Acyl phosphate + Acyl-carrier protein (R12240, EC 2.3.1.274). Catalysed by phosphate acyltransferase: CK496_00515.

The pathway described above: Glycerolipid metabolism - Enterococcus thailandicus
KEGG pathway eth00561
Class: Metabolism > Lipid metabolism
